Phytohormone action > strigolactone > perception and signal transduction > receptor protein (D14)
Oryza sativa Kitaake, MapMan bin assignment (PLAZA 5.0)

Identifier: 11.9.2.1
Parent bin: Phytohormone action > strigolactone > perception and signal transduction

Genes assigned to this bin (1):
- OsKitaake03g079501
